# Phosphotransferase system (PTS) - Luteibacter flocculans
KEGG pathway lfl02060
Organism: Luteibacter flocculans (Prokaryotes > Bacteria > other Gammaproteobacteria > Luteibacter)
Genes are placed on KEGG's reference pathway by orthology. The organism may not use every step.
Class: Environmental Information Processing > Membrane transport

The phosphoenolpyruvate (PEP)-dependent phosphotransferase system (PTS) is a major mechanism used by bacteria for uptake of carbohydrates, particularly hexoses, hexitols, and disaccharides, where the source of energy is from PEP. The PTS consists of two general components, enzyme I (EI) and histidine phosphocarrier protein (HPr), and of membrane-bound sugar specific permeases (enzymes II). Each enzyme II (EII) complex consists of one or two hydrophobic integral membrane domains (domains C and D) and two hydrophilic domains (domains A and B). EII complexes may exist as distinct proteins or as a single multidomain protein. The PTS catalyzes the uptake of carbohydrates and their conversion into their respective phosphoesters during transport. There are four successive phosphoryl transfers in the PTS. Initial autophosphorylation of EI, using PEP as a substrate, is followed by transfer of the phosphoryl group from EI to HPr. EIIA catalyzes the self-phosphoryl transfer from HPr after which the phosphoryl group is transferred to histidine or cysteine residues of EIIB. The sugar is transported through the membrane-bound EIIC and is phosphorylated by the appropriate sugar-specific EIIB.

Interactions and regulation (reference wiring, genes placed by orthology):
- Key: -> activation, -| inhibition, => induced expression, =| repressed expression, --- binding, -+- dissociation, ..> indirect effect, -/- lost interaction, ... state change.
- ptsP -> IM816_14270 [ptsH] (phosphorylation)
- IM816_14270 [ptsH] -> IM816_14265 [manXa] (phosphorylation)
- IM816_14265 [manXa] is linked to D-Mannose 6-phosphate (relation type not given)
- D-Mannose is linked to IM816_14265 [manXa] (relation type not given)

Genes:
- ptsP (IM816_14275): phosphoenolpyruvate--protein phosphotransferase [K08483; EC 2.7.3.9]
- IM816_14270: HPr family phosphocarrier protein [K02784]
- IM816_14265: PTS fructose IIA subunit family protein [K02793; EC 2.7.1.191]
